# RNA processing > organelle machinery > RNA modification > tRNA maturation > MnmA pathway > tRNA thiouridylase

Organism: Physcomitrium patens
Source: MapMan bin assignment (MapMan store resource 542)

Genes assigned to this bin (2):
- pp3c4_6690v3.1
- pp3c15_1840v3.1

Identifier: 16.6.2.1.1.1
Parent bin: RNA processing > organelle machinery > RNA modification > tRNA maturation > MnmA pathway
